Organism: Triticum turgidum
Source: MapMan bin assignment (PLAZA 5.0)

Component PIROGI (2):
TRITD4Av1G228390, TRITD4Bv1G177880

Component NAP1 (2):
TRITD7Av1G110570, TRITD7Bv1G082570

Component BRK1 (2):
TRITD2Av1G070070, TRITD2Bv1G079720

Component (6):
TRITD2Av1G022310, TRITD3Av1G052950, TRITD3Bv1G063510, TRITD4Av1G055990, TRITD5Av1G230850, TRITD5Bv1G230050

Component ABIL (12):
TRITD3Bv1G075230, TRITD1Av1G223720, TRITD7Bv1G139220, TRITD3Av1G149430, TRITD3Av1G069030, TRITD3Av1G192020, TRITD3Bv1G132740, TRITD7Av1G177840, TRITD1Bv1G220690, TRITD3Bv1G174620, TRITD1Av1G016870, TRITD1Bv1G019880

MapMan bin: Cytoskeleton organisation > microfilament network > actin polymerisation > SCAR/WAVE ARP2/3-activating complex
Identifier: 20.2.2.2
Parent bin: Cytoskeleton organisation > microfilament network > actin polymerisation
Child terms with annotated genes: Cytoskeleton organisation > microfilament network > actin polymerisation > SCAR/WAVE ARP2/3-activating complex > component PIROGI (2); Cytoskeleton organisation > microfilament network > actin polymerisation > SCAR/WAVE ARP2/3-activating complex > component NAP1 (2); Cytoskeleton organisation > microfilament network > actin polymerisation > SCAR/WAVE ARP2/3-activating complex > component BRK1 (2); Cytoskeleton organisation > microfilament network > actin polymerisation > SCAR/WAVE ARP2/3-activating complex > component SCAR (6); Cytoskeleton organisation > microfilament network > actin polymerisation > SCAR/WAVE ARP2/3-activating complex > component ABIL (12)
